Aminoacyl-tRNA synthetases in Halococcoides cellulosivorans HArcel1T

Genome GCF_003058365.1 (Euryarchaeota); 21 of 26 orthologous groups present.

- AlaS, Alanyl-tRNA synthetase (COG0013; EC 6.1.1.7): HARCEL1_RS00080 (WP_108380597.1, 934 aa)
  tRNA(Ala) + L-alanine + ATP = L-alanyl-tRNA(Ala) + AMP + diphosphate
- AsnS, Aspartyl/asparaginyl-tRNA synthetase (COG0017; EC 6.1.1.22): HARCEL1_RS00475 (WP_108380668.1, 434 aa)
  tRNA(Asn) + L-asparagine + ATP = L-asparaginyl-tRNA(Asn) + AMP + diphosphate + H(+)
- ArgS, Arginyl-tRNA synthetase (COG0018; EC 6.1.1.19): HARCEL1_RS10425 (WP_108383231.1, 581 aa)
  tRNA(Arg) + L-arginine + ATP = L-arginyl-tRNA(Arg) + AMP + diphosphate
- CysS, Cysteinyl-tRNA synthetase (COG0215; EC 6.1.1.16): HARCEL1_RS00880 (WP_108380742.1, 505 aa)
  tRNA(Cys) + L-cysteine + ATP = L-cysteinyl-tRNA(Cys) + AMP + diphosphate
- GatA, Asp-tRNAAsn/Glu-tRNAGln amidotransferase A subunit or related amidase (COG0154; EC 6.3.5.7): HARCEL1_RS10290 (WP_108383173.1, 440 aa)
  L-glutamyl-tRNA(Gln) + L-glutamine + ATP + H2O = L-glutaminyl-tRNA(Gln) + L-glutamate + ADP + phosphate + H(+)
- GatB, Asp-tRNAAsn/Glu-tRNAGln amidotransferase B subunit (COG0064): HARCEL1_RS01215 (WP_108380802.1, 502 aa)
- GatC, Asp-tRNAAsn/Glu-tRNAGln amidotransferase C subunit (COG0721): HARCEL1_RS10295 (WP_108383176.1, 92 aa)
- GRS1, Glycyl-tRNA synthetase (COG0423; EC 6.1.1.14): HARCEL1_RS09325 (WP_108382744.1, 589 aa)
  tRNA(Gly) + glycine + ATP = glycyl-tRNA(Gly) + AMP + diphosphate
- HisS, Histidyl-tRNA synthetase (COG0124; EC 6.1.1.21): HARCEL1_RS09805 (WP_108382962.1, 434 aa)
  tRNA(His) + L-histidine + ATP = L-histidyl-tRNA(His) + AMP + diphosphate + H(+)
- IleS, Isoleucyl-tRNA synthetase (COG0060; EC 6.1.1.5): HARCEL1_RS05535 (WP_108381570.1, 1076 aa)
  tRNA(Ile) + L-isoleucine + ATP = L-isoleucyl-tRNA(Ile) + AMP + diphosphate
- LeuS, Leucyl-tRNA synthetase (COG0495; EC 6.1.1.4): HARCEL1_RS08400 (WP_108382333.1, 884 aa), HARCEL1_RS08660 (WP_108382449.1, 879 aa)
  tRNA(Leu) + L-leucine + ATP = L-leucyl-tRNA(Leu) + AMP + diphosphate
- LysS, Lysyl-tRNA synthetase (class I) (COG1384; EC 6.1.1.6): HARCEL1_RS08550 (WP_108382402.1, 544 aa)
  tRNA(Lys) + L-lysine + ATP = L-lysyl-tRNA(Lys) + AMP + diphosphate
- MetG, Methionyl-tRNA synthetase (COG0143; EC 6.1.1.10): HARCEL1_RS05380 (WP_108381544.1, 721 aa)
  tRNA(Met) + L-methionine + ATP = L-methionyl-tRNA(Met) + AMP + diphosphate
- PheS, Phenylalanyl-tRNA synthetase alpha subunit (COG0016; EC 6.1.1.20): HARCEL1_RS01170 (WP_108380797.1, 499 aa)
  tRNA(Phe) + L-phenylalanine + ATP = L-phenylalanyl-tRNA(Phe) + AMP + diphosphate + H(+)
- PheT, Phenylalanyl-tRNA synthetase beta subunit (COG0072; EC 6.1.1.20): HARCEL1_RS01175 (WP_108380798.1, 581 aa)
  tRNA(Phe) + L-phenylalanine + ATP = L-phenylalanyl-tRNA(Phe) + AMP + diphosphate + H(+)
- ProS, Prolyl-tRNA synthetase (COG0442; EC 6.1.1.15): HARCEL1_RS05060 (WP_108381489.1, 481 aa)
  tRNA(Pro) + L-proline + ATP = L-prolyl-tRNA(Pro) + AMP + diphosphate
- SerS, Seryl-tRNA synthetase (COG0172; EC 6.1.1.11): HARCEL1_RS00835 (WP_108384026.1, 459 aa)
  (1) tRNA(Ser) + L-serine + ATP = L-seryl-tRNA(Ser) + AMP + diphosphate + H(+). (2) tRNA(Sec) + L-serine + ATP = L-seryl-tRNA(Sec) + AMP + diphosphate + H(+)
- TrpS, Tryptophanyl-tRNA synthetase (COG0180; EC 6.1.1.2): HARCEL1_RS10355 (WP_108383203.1, 516 aa)
  tRNA(Trp) + L-tryptophan + ATP = L-tryptophyl-tRNA(Trp) + AMP + diphosphate + H(+)
- TyrS, Tyrosyl-tRNA synthetase (COG0162; EC 6.1.1.1): HARCEL1_RS06655 (WP_108381772.1, 325 aa)
  tRNA(Tyr) + L-tyrosine + ATP = L-tyrosyl-tRNA(Tyr) + AMP + diphosphate + H(+)
- ThrS, Threonyl-tRNA synthetase (COG0441; EC 6.1.1.3): HARCEL1_RS07030 (WP_108381845.1, 613 aa)
  tRNA(Thr) + L-threonine + ATP = L-threonyl-tRNA(Thr) + AMP + diphosphate + H(+)
- ValS, Valyl-tRNA synthetase (COG0525; EC 6.1.1.9): HARCEL1_RS01350 (WP_108380825.1, 890 aa)
  tRNA(Val) + L-valine + ATP = L-valyl-tRNA(Val) + AMP + diphosphate
Not found in this genome: AspS (COG0173), GlyS (COG0751), GlyQ (COG0752), LysU (COG1190), SepRS (COG2024)
